Pathway: Biotin metabolism - Qipengyuania profunda
KEGG pathway qpr00780
Organism: Qipengyuania profunda (Prokaryotes > Bacteria > Alphaproteobacteria > Qipengyuania)
Projected from a reference pathway through KEGG orthologs, so not all of it need apply to this organism.
Class: Metabolism > Metabolism of cofactors and vitamins

Biotin (vitamin H or vitamin B7) is the essential cofactor of biotin-dependent carboxylases, such as pyruvate carboxylase and acetyl-CoA carboxylase. Mammals cannot synthesize biotin, while in bacteria, fungi, and plants it is synthesized from pimelate thioester through different pathways. In E. coli and many organisms, pimelate thioester is derived from malonyl-ACP. The pathway starts with the methylation to malonyl-ACP methyl ester, followed by the fatty acid chain elongation cycle to form pimeloyl-ACP methyl ester, which is then demethylated to form pimeloyl-ACP. Pimeloyl-ACP is converted to biotin through the final four steps in the biotin bicyclic ring assembly, which are conserved among biotin-producing organisms. In B. subtilis, biotin is derived from pimeloyl-ACP formed by oxidative cleavage of long-chain acyl-ACPs. Some bacteria synthesize biotin from pimeloyl-CoA derived from pimelate. Biotin is covalently attached to biotin-dependent carboxylase by biotin protein ligase, also known as holocarboxylase synthase in mammals, to form an active holocarboxylase. After degradation of the biotinylated carboxylase into biocytin, it is further degraded by biotinidase to release free biotin, which is recycled in holocarboxylase synthesis. Biotin is catabolized by beta-oxidation of the valeric acid side chain or oxidation of sulfur in the heterocyclic ring.

Biotin biosynthesis, pimeloyl-ACP/CoA => biotin (module M00123, complete in this genome):
1. Pimeloyl-[acyl-carrier protein] => 8-Amino-7-oxononanoate. Pimeloyl-[acyl-carrier protein] + L-Alanine <=> 8-Amino-7-oxononanoate + Acyl-carrier protein + CO2 (R10124, EC 2.3.1.47). Catalysed by 8-amino-7-oxononanoate synthase: SD421_01655, SD421_13360.
2. New starting compound: Pimeloyl-CoA => 8-Amino-7-oxononanoate. Pimeloyl-CoA + L-Alanine <=> 8-Amino-7-oxononanoate + CoA + CO2 (R03210, EC 2.3.1.47). Catalysed by 8-amino-7-oxononanoate synthase: SD421_01655, SD421_13360.
3. 8-Amino-7-oxononanoate => 7,8-Diaminononanoate. S-Adenosyl-L-methionine + 8-Amino-7-oxononanoate <=> S-Adenosyl-4-methylthio-2-oxobutanoate + 7,8-Diaminononanoate (R03231, EC 2.6.1.62). Catalysed by adenosylmethionine---8-amino-7-oxononanoate aminotransferase: SD421_13350.
4. 7,8-Diaminononanoate => Dethiobiotin. ATP + 7,8-Diaminononanoate + CO2 <=> ADP + Orthophosphate + Dethiobiotin (R03182, EC 6.3.3.3). Catalysed by dethiobiotin synthetase: bioD (SD421_13355).
5. Dethiobiotin => Biotin. Dethiobiotin + Sulfur donor + 2 S-Adenosyl-L-methionine + 2 e- + 2 H+ <=> Biotin + 2 L-Methionine + 2 5'-Deoxyadenosine (R01078, EC 2.8.1.6). Catalysed by biotin synthase: bioB (SD421_12105).

Pimeloyl-ACP biosynthesis, BioC-BioH pathway, malonyl-ACP => pimeloyl-ACP (module M00572, partly present):
1. Malonyl-[acyl-carrier protein] => Malonyl-[acp] methyl ester. Reaction R09543. No gene is listed for this step.
2. Malonyl-[acp] methyl ester => 3-Ketoglutaryl-[acp] methyl ester. Malonyl-[acp] methyl ester + Malonyl-[acyl-carrier protein] <=> 3-Ketoglutaryl-[acp] methyl ester + CO2 + Acyl-carrier protein (R10115, EC 2.3.1.179). Catalysed by 3-oxoacyl-[acyl-carrier-protein] synthase II: fabF (SD421_12275).
3. 3-Ketoglutaryl-[acp] methyl ester => 3-Hydroxyglutaryl-[acp] methyl ester. 3-Ketoglutaryl-[acp] methyl ester + NADPH + H+ <=> 3-Hydroxyglutaryl-[acp] methyl ester + NADP+ (R10116, EC 1.1.1.100). Catalysed by 3-oxoacyl-[acyl-carrier protein] reductase: SD421_07185, SD421_09665, fabG (SD421_09715), SD421_09880.
4. 3-Hydroxyglutaryl-[acp] methyl ester => Enoylglutaryl-[acp] methyl ester. 3-Hydroxyglutaryl-[acp] methyl ester <=> Enoylglutaryl-[acp] methyl ester + H2O (R10117, EC 4.2.1.59). Catalysed by 3-hydroxyacyl-[acyl-carrier-protein] dehydratase: fabZ (SD421_12425).
5. Enoylglutaryl-[acp] methyl ester => Glutaryl-[acp] methyl ester. Enoylglutaryl-[acp] methyl ester + NADPH + H+ <=> Glutaryl-[acp] methyl ester + NADP+ (R10118, EC 1.3.1.10). Catalysed by enoyl-[acyl-carrier protein] reductase I: fabI (SD421_02250).
6. Glutaryl-[acp] methyl ester => 3-Ketopimeloyl-[acp] methyl ester. Glutaryl-[acp] methyl ester + Malonyl-[acyl-carrier protein] <=> 3-Ketopimeloyl-[acp] methyl ester + CO2 + Acyl-carrier protein (R10119, EC 2.3.1.179). Catalysed by 3-oxoacyl-[acyl-carrier-protein] synthase II: fabF.
7. 3-Ketopimeloyl-[acp] methyl ester => 3-Hydroxypimeloyl-[acp] methyl ester. 3-Ketopimeloyl-[acp] methyl ester + NADPH + H+ <=> 3-Hydroxypimeloyl-[acp] methyl ester + NADP+ (R10120, EC 1.1.1.100). Catalysed by 3-oxoacyl-[acyl-carrier protein] reductase: SD421_07185, SD421_09665, fabG, SD421_09880.
8. 3-Hydroxypimeloyl-[acp] methyl ester => Enoylpimeloyl-[acp] methyl ester. 3-Hydroxypimeloyl-[acp] methyl ester <=> Enoylpimeloyl-[acp] methyl ester + H2O (R10121, EC 4.2.1.59). Catalysed by 3-hydroxyacyl-[acyl-carrier-protein] dehydratase: fabZ.
9. Enoylpimeloyl-[acp] methyl ester => Pimeloyl-[acyl-carrier protein] methyl ester. Enoylpimeloyl-[acp] methyl ester + NADPH + H+ <=> Pimeloyl-[acyl-carrier protein] methyl ester + NADP+ (R10122, EC 1.3.1.10). Catalysed by enoyl-[acyl-carrier protein] reductase I: fabI.
10. Pimeloyl-[acyl-carrier protein] methyl ester => Pimeloyl-[acyl-carrier protein]. Reaction R09725. No gene is listed for this step.

Further reactions:
- 8-Amino-7-(carboxyamino)nonanoate => Dethiobiotin. 8-Amino-7-(carboxyamino)nonanoate + ATP <=> Dethiobiotin + ADP + Orthophosphate (R12934, EC 6.3.3.3). Catalysed by dethiobiotin synthetase: bioD.

Compounds on the reference map, across all species:
L-Lysine; Urea; Biotin; 7,8-Diaminononanoate; Pimeloyl-CoA; 8-Amino-7-oxononanoate; Malonyl-[acyl-carrier protein]; Biotinyl-CoA; Dethiobiotin; Pimelate; Biocytin; Biotinyl-5'-AMP; Holo-[carboxylase]; Malonyl-[acp] methyl ester; Pimeloyl-[acyl-carrier protein]; Pimeloyl-[acyl-carrier protein] methyl ester; 3-Ketoglutaryl-[acp] methyl ester; 3-Hydroxyglutaryl-[acp] methyl ester; Enoylglutaryl-[acp] methyl ester; Glutaryl-[acp] methyl ester; 3-Ketopimeloyl-[acp] methyl ester; 3-Hydroxypimeloyl-[acp] methyl ester; Enoylpimeloyl-[acp] methyl ester; Bisnorbiotin; Tetranorbiotin; Biotin sulfoxide; Biotin sulfone; Long-chain acyl-[acyl-carrier protein]; 8-Amino-7-(carboxyamino)nonanoate

Modules complete in this genome:
- Biotin biosynthesis, pimeloyl-ACP/CoA => biotin (M00123)

Related pathways:
- Fatty acid biosynthesis; Lysine degradation
